Organism: Arenaria interpres. Proteins placed by automatic annotation (unreviewed entries).

Member: [heparan sulfate]-glucosamine N-sulfotransferase (EC 2.8.2.8). Genes: Ndst1 (AREINT_R13055, A0A7L0HR92)
  alpha-D-glucosaminyl-[heparan sulfate](n) + 3'-phosphoadenylyl sulfate = N-sulfo-alpha-D-glucosaminyl-[heparan sulfate](n) + adenosine 3',5'-bisphosphate + 2 H(+) [RHEA:21980]
Member: protein xylosyltransferase (EC 2.4.2.26). Genes: Xylt1 (AREINT_R01122, A0A7L0HEL4), Xylt2 (AREINT_R10591, A0A7L0I7A6)
  L-seryl-[protein] + UDP-alpha-D-xylose = 3-O-(beta-D-xylosyl)-L-seryl-[protein] + UDP + H(+) [RHEA:50192]
Other members. Genes: Ndst2 (AREINT_R13142, A0A7L0H7X4), Ndst4 (AREINT_R06161, A0A7L0I629)

Pathway: heparan sulfate biosynthesis (glycan metabolism) in Arenaria interpres.
